Organism: Mus musculus (translated from human by orthology)

Regulation collected from pathway and interaction resources:
1. Esr1 (Estrogen receptor) regulates transcription of [this gene product] [HTRIdb; PMID 18414489]

Target: Armcx6
Identifier: Q8K3A6
Protein name: Protein ARMCX6